A KEGG organism pathway
Organism: Pseudomonas wenzhouensis (Prokaryotes > Bacteria > other Gammaproteobacteria > Pseudomonas)
The steps and any description are KEGG's general ones. This genome's genes are matched to them by orthology.

[Reaction sequence 1]
1. D-Fructose 6-phosphate <=> D-Mannose 6-phosphate. D-Mannose 6-phosphate <=> D-Fructose 6-phosphate (R00772, EC 5.3.1.8). Catalysed by mannose-1-phosphate guanylyltransferase / mannose-6-phosphate isomerase: J7655_04635.
2. D-Mannose 6-phosphate <=> D-Mannose 1-phosphate (R01818, EC 5.4.2.8). Catalysed by phosphomannomutase: J7655_08230; phosphomannomutase / phosphoglucomutase: algC (J7655_20535).
3. D-Mannose 1-phosphate => GDP-mannose. GTP + D-Mannose 1-phosphate <=> Diphosphate + GDP-mannose (R00885, EC 2.7.7.13). Catalysed by mannose-1-phosphate guanylyltransferase: J7655_08275; mannose-1-phosphate guanylyltransferase / mannose-6-phosphate isomerase: J7655_04635.

[Reaction sequence 2]
1. GDP-mannose => GDP-4-dehydro-6-deoxy-D-mannose. GDP-mannose <=> GDP-4-dehydro-6-deoxy-D-mannose + H2O (R00888, EC 4.2.1.47). Catalysed by GDPmannose 4,6-dehydratase: gmd (J7655_08260).
2. GDP-4-dehydro-6-deoxy-D-mannose => GDP-L-fucose. GDP-L-fucose + NADP+ <=> GDP-4-dehydro-6-deoxy-D-mannose + NADPH + H+ (R05692, EC 1.1.1.271). Catalysed by GDP-L-fucose synthase: J7655_08265.

[Further reactions]
- D-Fructose 1,6-bisphosphate => D-Fructose 6-phosphate. D-Fructose 1,6-bisphosphate + H2O <=> D-Fructose 6-phosphate + Orthophosphate (R00762, EC 3.1.3.11). Catalysed by fructose-1,6-bisphosphatase I: J7655_02585.
- D-Fructose 1,6-bisphosphate <=> D-Glyceraldehyde 3-phosphate. D-Fructose 1,6-bisphosphate <=> Glycerone phosphate + D-Glyceraldehyde 3-phosphate (R01068, EC 4.1.2.13). Catalysed by fructose-bisphosphate aldolase, class II: fba (J7655_02420).
- D-Glyceraldehyde 3-phosphate <=> Glycerone phosphate (R01015, EC 5.3.1.1). Catalysed by triosephosphate isomerase (TIM): J7655_16605.
- D-Fructose 1-phosphate <=> Glycerone phosphate + D-Glyceraldehyde (R02568, EC 4.1.2.13). Catalysed by fructose-bisphosphate aldolase, class II: fba.
- D-Fructose 1-phosphate => D-Fructose 1,6-bisphosphate. ATP + D-Fructose 1-phosphate <=> ADP + D-Fructose 1,6-bisphosphate (R13203, EC 2.7.1.56). Catalysed by 1-phosphofructokinase: pfkB (J7655_03780).
- D-Fructose => D-Fructose 1-phosphate. Protein N(pi)-phospho-L-histidine + D-Fructose <=> Protein histidine + D-Fructose 1-phosphate (R03232, EC 2.7.1.202). Catalysed by fructose PTS system EIIBC or EIIC component: J7655_03785.
- GDP-mannose => GDP-D-mannuronate. GDP-mannose + H2O + 2 NAD+ <=> GDP-D-mannuronate + 2 NADH + 2 H+ (R00880, EC 1.1.1.132). Catalysed by GDP-mannose 6-dehydrogenase: algD (J7655_04690).
- GDP-D-mannuronate => (beta-D-Mannuronate)n. GDP-D-mannuronate + (beta-D-Mannuronate)n <=> (beta-D-Mannuronate)n + GDP (R08692, EC 2.4.1.33). Catalysed by mannuronan synthase: alg8 (J7655_04685); mannuronan synthase: J7655_04680.
- (beta-D-Mannuronate)n <=> (Alginate)n (R08693, EC 5.1.3.37). Catalysed by mannuronan 5-epimerase: algG (J7655_04665).
- (Alginate)n <=> Oligouronide with 4-deoxy-alpha-L-erythro-hex-4-enopyranuronosyl group (R03706, EC 4.2.2.3). Catalysed by poly(beta-D-mannuronate) lyase: J7655_04655.

Name of this pathway: Fructose and mannose metabolism - Pseudomonas wenzhouensis
KEGG pathway pwz00051
Class: Metabolism > Carbohydrate metabolism

[Modules complete in this genome]
- GDP-L-Fuc biosynthesis, GDP-Man => GDP-L-Fuc (M01016)
- GDP-Man biosynthesis, Fru-6P => GDP-Man (M01000)
